Glutamine biosynthesis I

Organism: Arabidopsis thaliana
Source: Plant Reactome R-ATH-1119293; GO: L-glutamine biosynthetic process (GO:1901704)

Inferred computationally, by protein orthology, from the curated rice pathway; names of forms and residue numbers follow that pathway's proteins.

Parent pathway: Amino acid biosynthesis

Steps (the source gives no order):

(1) Formation of L-Gln from L-Glu in cytosol
Reaction: NH3 + ATP + L-Glu -> ADP + L-Gln + Pi
Compartment: cytosol
Enzyme or catalyst: Homologues of glutamate-ammonia ligase, glutamine synthetase activity (EC 6.3.1.2)
Where:
  L-Glu = L-glutamate(1-)
  L-Gln = L-glutamine zwitterion
  Homologues of glutamate-ammonia ligase = any of GSR2, GLN1;4, GSR 1
Leads on, in another pathway, to: L-glutamine+2-oxaloglutarate+ 2 reduced ferredoxins->2 L-glutamate+2 oxidized ferredoxins (in Glutamate biosynthesis V); glutamate synthesis (NADH dependent) plastidic (in Glutamate biosynthesis IV)

(2) Formation of L-Gln from L-Glu in plastid
Reaction: ATP + L-Glu + NH3 -> ADP + L-Gln + Pi
Compartment: plastid stroma
Enzyme or catalyst: GS2, glutamine synthetase activity (EC 6.3.1.2)
Leads on, in another pathway, to: Conversion of L-Gln to L-Glu catalyzed by NADH-GOGAT (in Ammonia assimilation cycle); Conversion of L-Gln to L-Glu catalyzed by Fd-GOGAT (in Ammonia assimilation cycle)

Members (4): GLN1;4, GS2, GSR 1, GSR2